# Phytohormone action > signalling peptides > NCRP (non-cysteine-rich-peptide) category > PIP/PIPL-peptide activity > PIP/PIPL-precursor polypeptide

Organism: Schrenkiella parvula
Source: MapMan bin assignment (PLAZA 5.0)

Genes assigned to this bin (8):
Sp1g15090, Sp1g25220, Sp1g34310, Sp1g36690, Sp2g07840, Sp3g05040, Sp7g34950, Sp7g34960

Identifier: 11.10.1.1.1
Parent bin: Phytohormone action > signalling peptides > NCRP (non-cysteine-rich-peptide) category > PIP/PIPL-peptide activity
